Secondary metabolism > phenolics > flavonoid biosynthesis > flavonol glycosides > flavonol-3-O-glycoside rhamnosyltransferase
Brassica rapa, MapMan bin assignment (PLAZA 5.0)

Identifier: 9.2.2.7.3
Parent bin: Secondary metabolism > phenolics > flavonoid biosynthesis > flavonol glycosides

Genes assigned to this bin (3):
- BraA04t18113Z
- BraA06t23466Z
- BraA07t30601Z
